Histidine metabolism - Francisella marina
KEGG pathway fmi00340
Organism: Francisella marina (Prokaryotes > Bacteria > other Gammaproteobacteria > Francisella)
Projected from a reference pathway through KEGG orthologs, so not all of it need apply to this organism.
Class: Metabolism > Amino acid metabolism

Histidine biosynthesis, PRPP => histidine (module M00026, complete in this genome)
1. 5-Phospho-alpha-D-ribose 1-diphosphate <=> 1-(5-Phospho-D-ribosyl)-ATP. 1-(5-Phospho-D-ribosyl)-ATP + Diphosphate <=> ATP + 5-Phospho-alpha-D-ribose 1-diphosphate (R01071, EC 2.4.2.17). Catalysed by ATP phosphoribosyltransferase: F0R74_04465.
2. 1-(5-Phospho-D-ribosyl)-ATP => Phosphoribosyl-AMP. 1-(5-Phospho-D-ribosyl)-ATP + H2O <=> Phosphoribosyl-AMP + Diphosphate (R04035, EC 3.6.1.31). Catalysed by phosphoribosyl-AMP cyclohydrolase / phosphoribosyl-ATP pyrophosphohydrolase: F0R74_04430.
3. Phosphoribosyl-AMP => 5-(5-Phospho-D-ribosylaminoformimino)-1-(5-phosphoribosyl)-imidazole-4-carboxamide. Phosphoribosyl-AMP + H2O <=> 5-(5-Phospho-D-ribosylaminoformimino)-1-(5-phosphoribosyl)-imidazole-4-carboxamide (R04037, EC 3.5.4.19). Catalysed by phosphoribosyl-AMP cyclohydrolase / phosphoribosyl-ATP pyrophosphohydrolase: F0R74_04430.
4. 5-(5-Phospho-D-ribosylaminoformimino)-1-(5-phosphoribosyl)-imidazole-4-carboxamide <=> N-(5'-Phospho-D-1'-ribulosylformimino)-5-amino-1-(5''-phospho-D-ribosyl)-4-imidazolecarboxamide (R04640, EC 5.3.1.16). Catalysed by phosphoribosylformimino-5-aminoimidazole carboxamide ribotide isomerase: hisA (F0R74_04440).
5. N-(5'-Phospho-D-1'-ribulosylformimino)-5-amino-1-(5''-phospho-D-ribosyl)-4-imidazolecarboxamide => D-erythro-1-(Imidazol-4-yl)glycerol 3-phosphate. N-(5'-Phospho-D-1'-ribulosylformimino)-5-amino-1-(5''-phospho-D-ribosyl)-4-imidazolecarboxamide + L-Glutamine <=> D-erythro-1-(Imidazol-4-yl)glycerol 3-phosphate + 1-(5'-Phosphoribosyl)-5-amino-4-imidazolecarboxamide + L-Glutamate (R04558, EC 4.3.2.10). Catalysed by imidazole glycerol-phosphate synthase subunit HisF: hisF (F0R74_04435); imidazole glycerol-phosphate synthase subunit HisH: hisH (F0R74_04445).
6. D-erythro-1-(Imidazol-4-yl)glycerol 3-phosphate => 3-(Imidazol-4-yl)-2-oxopropyl phosphate. D-erythro-1-(Imidazol-4-yl)glycerol 3-phosphate <=> 3-(Imidazol-4-yl)-2-oxopropyl phosphate + H2O (R03457, EC 4.2.1.19). Catalysed by imidazoleglycerol-phosphate dehydratase / histidinol-phosphatase: hisB (F0R74_04450).
7. 3-(Imidazol-4-yl)-2-oxopropyl phosphate <=> L-Histidinol phosphate. L-Histidinol phosphate + 2-Oxoglutarate <=> 3-(Imidazol-4-yl)-2-oxopropyl phosphate + L-Glutamate (R03243, EC 2.6.1.9). Catalysed by histidinol-phosphate aminotransferase: hisC (F0R74_04455).
8. L-Histidinol phosphate => L-Histidinol. L-Histidinol phosphate + H2O <=> L-Histidinol + Orthophosphate (R03013, EC 3.1.3.15). Catalysed by imidazoleglycerol-phosphate dehydratase / histidinol-phosphatase: hisB.
9. L-Histidinol => L-Histidinal. L-Histidinol + NAD+ <=> L-Histidinal + NADH + H+ (R03012, EC 1.1.1.23). Catalysed by histidinol dehydrogenase: hisD (F0R74_04460).
10. L-Histidinal => L-Histidine. L-Histidinal + H2O + NAD+ <=> L-Histidine + NADH + H+ (R01163, EC 1.1.1.23). Catalysed by histidinol dehydrogenase: hisD.

Further reactions
  L-Glutamate + L-Cysteine => gamma-L-Glutamyl-L-cysteine. ATP + L-Glutamate + L-Cysteine <=> ADP + Orthophosphate + gamma-L-Glutamyl-L-cysteine (R00894, EC 6.3.2.2). Catalysed by glutamate---cysteine ligase: gshA (F0R74_09820).

Modules complete in this genome
  Histidine biosynthesis, PRPP => histidine (M00026)
